FMN biosynthesis in Adhaeribacter soli

Class: Cofactor biosynthesis. Proteins placed by automatic annotation (unreviewed entries).

Sub-pathway: FMN from riboflavin (ATP route)
Step 1 of 1: riboflavin kinase (EC 2.7.1.26); FAD synthase (EC 2.7.7.2). Genes: F0P94_01915 (A0A5N1J7B7)
  riboflavin + ATP = FMN + ADP + H(+) [RHEA:14357]
  FMN + ATP + H(+) = FAD + diphosphate [RHEA:17237]
